7-cyano-7-deazaguanine biosynthesis in Veronia pacifica

Class: Purine metabolism. Proteins placed by automatic annotation (unreviewed entries).

Member: 6-carboxytetrahydropterin synthase (EC 4.1.2.50). Genes: A8L45_04935 (A0A1C3EPV2)
  7,8-dihydroneopterin 3'-triphosphate + H2O = 6-carboxy-5,6,7,8-tetrahydropterin + triphosphate + acetaldehyde + 2 H(+) [RHEA:27966]
Member: 7-carboxy-7-deazaguanine synthase (EC 4.3.99.3). Genes: queE (A8L45_04940, A0A1C3EPS1)
  6-carboxy-5,6,7,8-tetrahydropterin + H(+) = 7-carboxy-7-carbaguanine + NH4(+) [RHEA:27974]
Member: 7-cyano-7-deazaguanine synthase (EC 6.3.4.20). Genes: queC (A8L45_23045, A0A1C3E689)
  7-carboxy-7-carbaguanine + NH4(+) + 2 ATP = 7-cyano-7-carbaguanine + 2 AMP + 2 diphosphate + 2 H(+) [RHEA:27982]
